Organism: Puma concolor. Proteins placed by automatic annotation (unreviewed entries).

Member: protein-synthesizing GTPase (EC 3.6.5.3). Genes: GFM1 (A0A6P6GZ82)
  GTP + H2O = GDP + phosphate + H(+) [RHEA:19669]

Pathway: polypeptide chain elongation (protein biosynthesis) in Puma concolor.
